COPG1: predicted functional interactions
Reactome functional interaction network. Organism: Homo sapiens.

- COPG1 has a predicted functional interaction (classifier score) with AP3D1 (0.93), ARF1 (0.96), ARF5 (0.94), COPG2 (0.96), ERGIC2 (0.90), GOLPH3 (0.92), NPM1 (0.89), SCYL1 (0.89), VCP (0.90), XPO1 (0.88).